Organism: Trichoderma virens Gv29-8. Proteins placed by automatic annotation (unreviewed entries).

Sub-pathway: 2-hydroxy-3-oxobutyl phosphate from D-ribulose 5-phosphate
Step 1 of 1: 3,4-dihydroxy-2-butanone-4-phosphate synthase (EC 4.1.99.12). Genes: TRIVIDRAFT_37727 (G9MPE0)
  D-ribulose 5-phosphate = (2S)-2-hydroxy-3-oxobutyl phosphate + formate + H(+) [RHEA:18457]

Sub-pathway: riboflavin from 2-hydroxy-3-oxobutyl phosphate and 5-amino-6-(D-ribitylamino)uracil
Step 1 of 2: 6,7-dimethyl-8-ribityllumazine synthase (EC 2.5.1.78). Genes: TRIVIDRAFT_92093 (G9MG15)
  (2S)-2-hydroxy-3-oxobutyl phosphate + 5-amino-6-(D-ribitylamino)uracil = 6,7-dimethyl-8-(1-D-ribityl)lumazine + phosphate + 2 H2O + H(+) [RHEA:26152]

Pathway: riboflavin biosynthesis (cofactor biosynthesis) in Trichoderma virens Gv29-8.
